alpha-Linolenic acid metabolism in unclassified Oscillibacter (metagenomic species pangenome msp_0505)
Subsystem of Gut microbiome atlas model msp_0505, a genome-scale metabolic model of unclassified Oscillibacter (metagenomic species pangenome msp_0505). It holds 3 reactions.
The model file names no subsystems; reactions are grouped by the subsystem or pathway that their identifiers have in BiGG, VMH, KEGG or MetaCyc, so a group may be only a fragment of its pathway.

1. rxn07679, EC 4.2.1.17, 4.2.1.74
   H2O + trans-2-Enoyl-OPC8-CoA => 3-Hydroxy-OPC8-CoA  (cytosol)

2. rxn07683, EC 4.2.1.17, 4.2.1.74
   H2O + trans-2-Enoyl-OPC6-CoA => 3-Hydroxy-OPC6-CoA  (cytosol)

3. rxn07687, EC 4.2.1.17, 4.2.1.74
   H2O + trans-2-Enoyl-OPC4-CoA => 3-Hydroxy-OPC4-CoA  (cytosol)